Pathway: Phenylalanine metabolism - Sinorhizobium americanum
KEGG pathway same00360
Organism: Sinorhizobium americanum (Prokaryotes > Bacteria > Alphaproteobacteria > Sinorhizobium)
Projected from a reference pathway through KEGG orthologs, so not all of it need apply to this organism.
Class: Metabolism > Amino acid metabolism

[Phenylacetate degradation, phenylaxetate => acetyl-CoA/succinyl-CoA (module M00878, partly present)]
Step 1: Phenylacetic acid => Phenylacetyl-CoA. ATP + Phenylacetic acid + CoA <=> AMP + Diphosphate + Phenylacetyl-CoA (R02539, EC 6.2.1.30). Catalysed by phenylacetate-CoA ligase: paaK (SAMCFNEI73_Ch2911), paaK (SAMCFNEI73_pC0541).
Step 2: Phenylacetyl-CoA => 2-(1,2-Epoxy-1,2-dihydrophenyl)acetyl-CoA. Phenylacetyl-CoA + Oxygen + NADPH + H+ <=> 2-(1,2-Epoxy-1,2-dihydrophenyl)acetyl-CoA + H2O + NADP+ (R09838, EC 1.14.13.149). Catalysed by ring-1,2-phenylacetyl-CoA epoxidase subunit PaaA: SAMCFNEI73_Ch2914, paaA (SAMCFNEI73_Ch2919); ring-1,2-phenylacetyl-CoA epoxidase subunit PaaB: paaB (SAMCFNEI73_Ch2918); ring-1,2-phenylacetyl-CoA epoxidase subunit PaaC: paaC (SAMCFNEI73_Ch2917); ring-1,2-phenylacetyl-CoA epoxidase subunit PaaD: paaD (SAMCFNEI73_Ch2916); ring-1,2-phenylacetyl-CoA epoxidase subunit PaaE: paaE (SAMCFNEI73_Ch2915).
Step 3: 2-(1,2-Epoxy-1,2-dihydrophenyl)acetyl-CoA <=> 2-Oxepin-2(3H)-ylideneacetyl-CoA (R09837, EC 5.3.3.18). Catalysed by 2-(1,2-epoxy-1,2-dihydrophenyl)acetyl-CoA isomerase: paaG (SAMCFNEI73_Ch2909).
Step 4: 2-Oxepin-2(3H)-ylideneacetyl-CoA => 3-Oxo-5,6-dehydrosuberyl-CoA semialdehyde. 2-Oxepin-2(3H)-ylideneacetyl-CoA + H2O <=> 3-Oxo-5,6-dehydrosuberyl-CoA semialdehyde (R09836, EC 3.3.2.12). Catalysed by oxepin-CoA hydrolase / 3-oxo-5,6-dehydrosuberyl-CoA semialdehyde dehydrogenase: paaN (SAMCFNEI73_Ch2913).
Step 5: 3-Oxo-5,6-dehydrosuberyl-CoA semialdehyde => 3-Oxo-5,6-dehydrosuberyl-CoA. 3-Oxo-5,6-dehydrosuberyl-CoA semialdehyde + NADP+ + H2O <=> 3-Oxo-5,6-dehydrosuberyl-CoA + NADPH + H+ (R09820, EC 1.2.1.91). Catalysed by oxepin-CoA hydrolase / 3-oxo-5,6-dehydrosuberyl-CoA semialdehyde dehydrogenase: paaN.
Step 6: 3-Oxo-5,6-dehydrosuberyl-CoA => 5-Carboxy-2-pentenoyl-CoA. 3-Oxo-5,6-dehydrosuberyl-CoA + CoA <=> 5-Carboxy-2-pentenoyl-CoA + Acetyl-CoA (R09839, EC 2.3.1.223). Catalysed by 2-(1,2-epoxy-1,2-dihydrophenyl)acetyl-CoA isomerase: paaG.
Step 7: 5-Carboxy-2-pentenoyl-CoA => (3S)-3-Hydroxyadipyl-CoA. 5-Carboxy-2-pentenoyl-CoA + H2O <=> (3S)-3-Hydroxyadipyl-CoA (R06942, EC 4.2.1.17). Catalysed by enoyl-CoA hydratase: fadB (SAMCFNEI73_Ch0370).
Step 8: (3S)-3-Hydroxyadipyl-CoA => 3-Oxoadipyl-CoA. (3S)-3-Hydroxyadipyl-CoA + NAD+ <=> 3-Oxoadipyl-CoA + NADH + H+ (R06941, EC 1.1.1.157). Catalysed by 3-hydroxybutyryl-CoA dehydrogenase: hbdA (SAMCFNEI73_Ch3016).
Step 9: 3-Oxoadipyl-CoA => Succinyl-CoA. Reaction R00829. No gene is listed for this step.

[Further reactions]
- trans-Cinnamate => cis-3-(3-Carboxyethenyl)-3,5-cyclohexadiene-1,2-diol. trans-Cinnamate + Oxygen + NADH + H+ <=> cis-3-(3-Carboxyethenyl)-3,5-cyclohexadiene-1,2-diol + NAD+ (R06783, EC 1.14.12.19). Catalysed by 3-phenylpropionate/trans-cinnamate dioxygenase ferredoxin reductase component: thcD (SAMCFNEI73_Ch0827), SAMCFNEI73_pC0630, SAMCFNEI73_pC1129, thcD (SAMCFNEI73_pC1879); 3-phenylpropionate/trans-cinnamate dioxygenase ferredoxin component: SAMCFNEI73_pC0628, mocE (SAMCFNEI73_pC1130).
- trans-2,3-Dihydroxycinnamate => 2-Hydroxy-6-ketononatrienedioate. trans-2,3-Dihydroxycinnamate + Oxygen <=> 2-Hydroxy-6-ketononatrienedioate (R06788, EC 1.13.11.16). Catalysed by 2,3-dihydroxyphenylpropionate 1,2-dioxygenase: SAMCFNEI73_pB0464.
- 3-(2,3-Dihydroxyphenyl)propanoate => 2-Hydroxy-6-oxonona-2,4-diene-1,9-dioate. 3-(2,3-Dihydroxyphenyl)propanoate + Oxygen <=> 2-Hydroxy-6-oxonona-2,4-diene-1,9-dioate (R04376, EC 1.13.11.16). Catalysed by 2,3-dihydroxyphenylpropionate 1,2-dioxygenase: SAMCFNEI73_pB0464.
- Phenylpropanoate => cis-3-(Carboxy-ethyl)-3,5-cyclo-hexadiene-1,2-diol. Phenylpropanoate + Oxygen + NADH + H+ <=> cis-3-(Carboxy-ethyl)-3,5-cyclo-hexadiene-1,2-diol + NAD+ (R06782, EC 1.14.12.19). Catalysed by 3-phenylpropionate/trans-cinnamate dioxygenase ferredoxin reductase component: thcD, SAMCFNEI73_pC0630, SAMCFNEI73_pC1129; 3-phenylpropionate/trans-cinnamate dioxygenase ferredoxin component: SAMCFNEI73_pC0628, mocE.
- Phenylacetyl-CoA => Phenylacetic acid. Phenylacetyl-CoA + H2O <=> Phenylacetic acid + CoA (R09840, EC 3.1.2.-). Catalysed by acyl-CoA thioesterase: paaI (SAMCFNEI73_Ch2910).
- Phenylpyruvate <=> L-Phenylalanine. L-Phenylalanine + 2-Oxoglutarate <=> Phenylpyruvate + L-Glutamate (R00694, EC 2.6.1.1, 2.6.1.57, 2.6.1.9). Catalysed by aspartate aminotransferase: aatA (SAMCFNEI73_Ch2620), aatB (SAMCFNEI73_Ch3673), SAMCFNEI73_pC0304, aatB (SAMCFNEI73_pC0840), SAMCFNEI73_pC1368; histidinol-phosphate aminotransferase: hisC (SAMCFNEI73_Ch1122), hisC (SAMCFNEI73_Ch3032), hisC (SAMCFNEI73_Ch3652), hisC (SAMCFNEI73_pB0062); aromatic-amino-acid transaminase: tatA (SAMCFNEI73_Ch0303).
- D-Phenylalanine => Phenylpyruvate. D-Phenylalanine + H2O + Quinone <=> Phenylpyruvate + Ammonia + Hydroquinone (R01374, EC 1.4.5.1). Catalysed by D-amino-acid dehydrogenase: dadA (SAMCFNEI73_pB0203), dadA (SAMCFNEI73_pB0369), dadA (SAMCFNEI73_pC1036).
- Phenylpyruvate => 2-Hydroxyphenylacetate. Phenylpyruvate + Oxygen <=> 2-Hydroxyphenylacetate + CO2 (R01372, EC 1.13.11.27). Catalysed by 4-hydroxyphenylpyruvate dioxygenase: hpd (SAMCFNEI73_Ch3374).
- D-Phenylalanine <=> Phenylpyruvate. D-Phenylalanine + 2-Oxoglutarate <=> Phenylpyruvate + D-Glutamate (R01582, EC 2.6.1.21). Catalysed by D-alanine transaminase: dat (SAMCFNEI73_Ch1592).
- 2-Phenylacetamide => Phenylacetic acid. 2-Phenylacetamide + H2O <=> Phenylacetic acid + Ammonia (R02540, EC 3.5.1.4). Catalysed by amidase: SAMCFNEI73_Ch1943, SAMCFNEI73_pB0378, SAMCFNEI73_pC1520, SAMCFNEI73_pC1530.
- L-Phenylalanine => N-Acetyl-L-phenylalanine. Acetyl-CoA + L-Phenylalanine <=> CoA + N-Acetyl-L-phenylalanine (R00693, EC 2.3.1.53). Catalysed by L-phenylalanine/L-methionine N-acetyltransferase: SAMCFNEI73_Ch0366.
- L-Phenylalanine => 2-Phenylacetamide. L-Phenylalanine + Oxygen <=> 2-Phenylacetamide + CO2 (R00698, EC 1.11.1.21). Catalysed by catalase-peroxidase: katG (SAMCFNEI73_pC0865).

[Compounds on the reference map, across all species]
Pyruvate; Acetyl-CoA; Succinate; L-Phenylalanine; L-Tyrosine; Acetaldehyde; Succinyl-CoA; Fumarate; Phenylpyruvate; trans-Cinnamate; Benzoyl-CoA; Phenylacetyl-CoA; 2-Hydroxy-2,4-pentadienoate; Phenylacetaldehyde; 4-Hydroxyphenylacetate; 3-(2-Hydroxyphenyl)propanoate; trans-2-Hydroxycinnamate; alpha-Oxo-benzeneacetic acid; 3-Oxoadipyl-CoA; D-Phenylalanine; 2-Phenylacetamide; 2-Hydroxy-3-phenylpropenoate; N-Acetyl-L-phenylalanine; 4-Hydroxy-2-oxopentanoate; 3-(2,3-Dihydroxyphenyl)propanoate; Phenylacetylglutamine; 2-Hydroxy-6-oxonona-2,4-diene-1,9-dioate; Phenethylamine; 3-Hydroxyphenylacetate; Phenylacetylglycine; Phenyllactate; Phenylpropanoate; 2-Hydroxyphenylacetate; Phenylethyl alcohol; 2,6-Dihydroxyphenylacetate; Phenylacetic acid; 3-(3-Hydroxyphenyl)propanoic acid; cis-3-(Carboxy-ethyl)-3,5-cyclo-hexadiene-1,2-diol; trans-3-Hydroxycinnamate; cis-3-(3-Carboxyethenyl)-3,5-cyclohexadiene-1,2-diol; trans-2,3-Dihydroxycinnamate; 2-Hydroxy-6-ketononatrienedioate; 5-Carboxy-2-pentenoyl-CoA; (3S)-3-Hydroxyadipyl-CoA; Phenylglyoxylyl-CoA; 3-Oxo-5,6-dehydrosuberyl-CoA; 3-Oxo-5,6-dehydrosuberyl-CoA semialdehyde; 2-Oxepin-2(3H)-ylideneacetyl-CoA; 2-(1,2-Epoxy-1,2-dihydrophenyl)acetyl-CoA; Polyporic acid; Ascocorynin

[Related pathways]
- Glycolysis / Gluconeogenesis; Citrate cycle (TCA cycle); Tyrosine metabolism; Benzoate degradation; Phenylalanine, tyrosine and tryptophan biosynthesis; Styrene degradation
